UDP-alpha-D-glucuronate biosynthesis in Leptospira fluminis

Class: Nucleotide-sugar biosynthesis. Proteins placed by automatic annotation (unreviewed entries).

Sub-pathway: UDP-alpha-D-glucuronate from UDP-alpha-D-glucose
Step 1 of 1: UDP-glucose 6-dehydrogenase (EC 1.1.1.22). Genes: EHO61_15220 (A0A4R9GNG8)
  UDP-alpha-D-glucose + 2 NAD(+) + H2O = UDP-alpha-D-glucuronate + 2 NADH + 3 H(+) [RHEA:23596]
